A KEGG organism pathway
Organism: Nocardioides dokdonensis (Prokaryotes > Bacteria > Actinomycetota > Nocardioides)
The steps and any description are KEGG's general ones. This genome's genes are matched to them by orthology.

Genes:
  pdg (I601_1548): Ultraviolet N-glycosylase/AP lyase [K10773; EC 3.2.2.-, 4.2.99.18]
  ung (I601_0543): Uracil-DNA glycosylase [K03648; EC 3.2.2.27]
  mutY (I601_1689): A/G-specific adenine glycosylase [K03575; EC 3.2.2.31]
  I601_3066: 3-methyladenine DNA glycosylase [K03652; EC 3.2.2.21]
  fpg2 (I601_1377): putative formamidopyrimidine-DNA glycosylase-like protein [K10563; EC 3.2.2.23, 4.2.99.18]
  fpg1 (I601_2515): Formamidopyrimidine-DNA glycosylase 1 [K10563; EC 3.2.2.23, 4.2.99.18]
  mutM (I601_0892): Formamidopyrimidine-DNA glycosylase [K05522; EC 3.2.2.-, 4.2.99.18]
  nei (I601_2906): Endonuclease 8 [K05522; EC 3.2.2.-, 4.2.99.18]
  nei1 (I601_2378): Endonuclease 8 1 [K05522; EC 3.2.2.-, 4.2.99.18]
  alkA (I601_2488): DNA-3-methyladenine glycosylase 2 [K13529; EC 3.2.2.21]
  tag (I601_0755): DNA-3-methyladenine glycosylase 1 [K01246; EC 3.2.2.20]
  mug_2 (I601_1929): G/U mismatch-specific DNA glycosylase [K03649; EC 3.2.2.28]
  mug_1 (I601_0410): G/U mismatch-specific DNA glycosylase [K03649; EC 3.2.2.28]
  I601_1984: Uracil DNA glycosylase superfamily protein [K21929; EC 3.2.2.27]
  xthA (I601_2073): Exodeoxyribonuclease III [K01142; EC 3.1.11.2]
  nfo (I601_2704): putative endonuclease 4 [K01151; EC 3.1.21.2]
  end (I601_1245): putative endonuclease 4 [K01151; EC 3.1.21.2]
  polA_2 (I601_3667): DNA polymerase I [K02335; EC 2.7.7.7]
  ligA (I601_2419): DNA ligase [K01972; EC 6.5.1.2]

This pathway is Base excision repair - Nocardioides dokdonensis.
KEGG pathway ndk03410
Class: Genetic Information Processing > Replication and repair
